Organism: Oricola thermophila. Proteins placed by automatic annotation (unreviewed entries).

Other members. Genes: efp (HTY61_19105, A0A6N1VMI3)

Pathway: polypeptide chain elongation (protein biosynthesis) in Oricola thermophila.
